Amino acid metabolism > degradation > aromatic amino acid > tyrosine > tyrosine aminotransferase (TAT)
Triticum turgidum, MapMan bin assignment (PLAZA 5.0)

Identifier: 4.2.8.4.1
Parent bin: Amino acid metabolism > degradation > aromatic amino acid > tyrosine

Genes assigned to this bin (15):
TRITD4Bv1G052040, TRITD1Av1G023810, TRITD1Av1G179020, TRITD3Bv1G188820, TRITD4Av1G087710, TRITD6Av1G202770, TRITD1Bv1G165150, TRITD6Bv1G197710, TRITD1Bv1G030970, TRITD3Av1G208620, TRITD6Bv1G074800, TRITD1Bv1G165190, TRITD7Av1G178630, TRITD7Bv1G139520, TRITD6Av1G069110
